Methionine biosynthesis II

Organism: Quercus suber
Source: Plant Reactome R-QSU-1119400; GO: L-methionine biosynthetic process (GO:0071265)

Inferred computationally, by protein orthology, from the curated rice pathway; names of forms and residue numbers follow that pathway's proteins.

Parent pathway: Amino acid biosynthesis

Steps, following the curated links (steps without a link are placed after those that make their inputs):

1. cystathionine beta-lyase
Inputs: H2O + CYSTA
Outputs: L-homocysteine + NH3 + PYR
Location: plastid stroma
Enzyme or catalyst: aminotransferase (LOC_OS11G35040.1) [cytosol]
Where:
  CYSTA = cystathionine
  PYR = pyruvate
  aminotransferase (LOC_OS11G35040.1) = any of Homologues of aminotransferase / tyrosine transaminase, gene-CFP56_45645
  Homologues of aminotransferase / tyrosine transaminase = any of gene-CFP56_18792, LOC112013244, gene-CFP56_68839, gene-CFP56_05844, gene-CFP56_05843, gene-CFP56_18830, gene-CFP56_18827
Leads to: step 2, step 3

2. 5-methyltetrahydropteroyltriglutamate--homocysteine S-methyltransferase
Inputs: LHCYS + 5-methyltetrahydropteroyltri-L-glutamate
Outputs: L-Met + tetrahydropteroyltri-L-glutamate
Location: cytosol
Enzyme or catalyst: Homologues of 5-methyltetrahydropteroyltriglutamate--homocysteine methyltransferase (LOC_OS12G42876.1), 5-methyltetrahydropteroyltriglutamate-homocysteine S-methyltransferase activity (EC 2.1.1.14)
Where:
  LHCYS = L-homocysteine
  5-methyltetrahydropteroyltri-L-glutamate = 5-methyltetrahydropteroyltri-L-glutamic acid
  L-Met = L-methionine zwitterion
  tetrahydropteroyltri-L-glutamate = tetrahydropteroyltri-L-glutamic acid
  Homologues of 5-methyltetrahydropteroyltriglutamate--homocysteine methyltransferase (LOC_OS12G42876.1) = any of gene-CFP56_12640, gene-CFP56_74716, gene-CFP56_55574
Follows, from another pathway: Adenosylhomocysteinase (in S-adenosyl-L-methionine cycle)
Leads on, in another pathway, to: Methionine adenosyltransferase (in Methionine salvage pathway)

3. S-methyl-L-methionine+L-homocysteine->L-methionine
Inputs: LHCYS + SMM
Outputs: L-Met
Location: cytosol
Enzyme or catalyst: homocysteine S-methyltransferase, S-adenosylmethionine-homocysteine S-methyltransferase activity (EC 2.1.1.10)
Where:
  SMM = S-methyl-L-methionine zwitterion
  homocysteine S-methyltransferase = any of gene-CFP56_48416, Homologues of homocysteine S-methyltransferase protein (LOC_OS12G41390.1)
  Homologues of homocysteine S-methyltransferase protein (LOC_OS12G41390.1) = any of gene-CFP56_44512, gene-CFP56_73476
Follows, from another pathway: Methionine S-methyltransferase (in S-methylmethionine cycle)
Leads on, in another pathway, to: Methionine S-methyltransferase (in S-methylmethionine cycle)

4. homoserine kinase
Inputs: homoserine + ATP
Outputs: O-phospho-L-homoserine + ADP
Location: plastid stroma
Enzyme or catalyst: gene-CFP56_17963 [cytosol], homoserine kinase activity (EC 2.7.1.39)
Where:
  homoserine = L-homoserine
Follows, from another pathway: homoserine dehydrogenase (in Homoserine biosynthesis)
Leads on, in another pathway, to: threonine synthase (in Threonine biosynthesis from homoserine)

5. homocysteine S-methyltransferase
Inputs: LHCYS + AdoMet
Outputs: AdoHcy + L-Met
Location: cytosol
Enzyme or catalyst: homocysteine S-methyltransferase
Where:
  AdoMet = S-adenosyl-L-methionine zwitterion
  AdoHcy = S-adenosyl-L-homocysteine zwitterion

Participating genes (15): LOC112013244, gene-CFP56_05843, gene-CFP56_05844, gene-CFP56_12640, gene-CFP56_17963, gene-CFP56_18792, gene-CFP56_18827, gene-CFP56_18830, gene-CFP56_44512, gene-CFP56_45645, gene-CFP56_48416, gene-CFP56_55574, gene-CFP56_68839, gene-CFP56_73476, gene-CFP56_74716